Phosphatidylethanolamine biosynthesis in Armillaria ostoyae

Class: Phospholipid metabolism. Proteins placed by automatic annotation (unreviewed entries).

Sub-pathway: phosphatidylethanolamine from CDP-diacylglycerol
Step 2 of 2: phosphatidylserine decarboxylase (EC 4.1.1.65). Genes: PSD1 (ARMOST_07312, A0A284R5H5), PSD2 (ARMOST_13380, A0A284RMM9)
  a 1,2-diacyl-sn-glycero-3-phospho-L-serine + H(+) = a 1,2-diacyl-sn-glycero-3-phosphoethanolamine + CO2 [RHEA:20828]

Not placed at a step:
Other members. Genes: ARMOST_06777 (A0A284R3W6)
